Upstream protein: Tfrc
Organism: Mus musculus (translated from human by orthology)
Modification: phosphorylation
Evidence: text mining, prediction, high-throughput screens or automatic expansion of pathway diagrams; not curated as such by hand; the effect may be indirect
Protein name: Transferrin receptor protein 1

Proteins and sites reported downstream:
1. Bad: Ser112 [REACH; PMID 14517790, 17544220, 22357623, 9346240]; Ser136 [REACH; PMID 22357623, 9346240]; Ser155 [Sparser; PMID 32316192]
2. Cdkn1b: Thr197 [REACH, Sparser; PMID 14504289, 16697662, 20519948, 20969498, 29111562]
3. Chek1: Ser280 [REACH, Sparser; PMID 22357623, 25795119, 28396830, 34668620]
4. Eef2k: Ser365 [Sparser; PMID 31271100]
5. Eif4b: Ser422 [REACH; PMID 26848623, 31106142]
6. Esr1: Ser122 [REACH; PMID 32697984]; Ser171 [REACH; PMID 32697984]
7. Etv1: Ser216 [REACH; PMID 22425584]
8. Gsk3a: Ser21 [REACH; PMID 23993961, 27560518]
9. Gsk3b: Ser9 [REACH; PMID 27560518]; Ser21 [REACH; PMID 27560518]
10. Mitf: Ser409 [REACH, Sparser; PMID 23559126, 27428965]; Ser516 [REACH, Sparser; PMID 23559126, 27428965]
11. Nfkbia: Ser32 [Sparser; PMID 10619392]
12. Ppp1r12a: Ser507 [REACH, Sparser; PMID 31138649]
13. Rps6: Ser235 [REACH; PMID 23593290]; Ser236 [REACH; PMID 23593290]
14. Rptor: Ser719 [REACH; PMID 23317821]; Ser721 [REACH; PMID 23317821]; Ser722 [REACH; PMID 23317821]
15. Slc9a1: Ser707 [REACH, Sparser; PMID 10400637, 16717153, 23431433, 27790155]
16. Stk11: Ser325 [REACH; PMID 21609436]; Ser431 [REACH; PMID 21609436]
17. Ybx1: Ser100 [REACH, Sparser; PMID 19036157, 22674792]